One subsystem of EMBL GEMs Treponema azotonutricium ZAS 9, a genome-scale metabolic model of Treponema azotonutricium ZAS 9: 7 reactions and 9 genes.
The model file names no subsystems; reactions are grouped by the subsystem or pathway that their identifiers have in BiGG, VMH, KEGG or MetaCyc, so a group may be only a fragment of its pathway.

1. Glycerate kinase, EC 2.7.1.31
   ATP + (R)-Glycerate -> D-Glycerate 2-phosphate + ADP + H+  (cytosol)
   Genes: WP_015710511.1

2. Phosphoglycerate dehydrogenase, EC 1.1.1.95
   3-Phospho-D-glycerate + NAD+ -> 3-Phosphohydroxypyruvate + H+ + NADH  (cytosol)
   Genes: WP_015712659.1

3. Phosphoserine transaminase, EC 2.6.1.52
   3-Phosphohydroxypyruvate + L-Glutamate -> 2-Oxoglutarate + O-Phospho-L-serine  (cytosol)
   Genes: WP_015709834.1 or WP_015712660.1

4. Phosphoserine phosphatase (L-serine), EC 3.1.3.3
   H2O + O-Phospho-L-serine -> Phosphate + L-Serine  (cytosol)
   Genes: WP_015711021.1

5. Glycine hydroxymethyltransferase, reversible, EC 2.1.2.1
   L-Serine + 5,6,7,8-Tetrahydrofolate <-> Glycine + H2O + 5,10-Methylenetetrahydrofolate  (cytosol)
   Genes: WP_043923216.1

6. L-serine deaminase, EC 4.3.1.19
   L-Serine -> Ammonium + Pyruvate  (cytosol)
   Genes: WP_015712210.1 and WP_015712211.1

7. L-threonine dehydrogenase, EC 1.1.1.103
   NAD+ + L-Threonine -> L-2-Amino-3-oxobutanoate + H+ + NADH  (cytosol)
   Genes: WP_083820314.1

Genes: WP_043923216.1, WP_015710511.1, WP_015712659.1, WP_015709834.1, WP_015712660.1, WP_015711021.1, WP_015712210.1, WP_015712211.1, WP_083820314.1

Subsystem: Glycine and Serine Metabolism